L-valine biosynthesis in Vreelandella maris

Class: Amino-acid biosynthesis. Proteins placed by automatic annotation (unreviewed entries).

Sub-pathway: L-valine from pyruvate
Step 1 of 4: acetolactate synthase (EC 2.2.1.6). Genes: ilvN (HUO07_18750, A0A7Y6VA80), HUO07_18755 (A0A7Y6VAR3)
  2 pyruvate + H(+) = (2S)-2-acetolactate + CO2 [RHEA:25249]
Step 2 of 4: ketol-acid reductoisomerase (NADP(+)) (EC 1.1.1.86); ketol-acid reductoisomerase [NAD(P)(+)] (EC 1.1.1.383). Genes: ilvC (HUO07_12370, A0A7Y6RDE4)
  (2R)-2,3-dihydroxy-3-methylbutanoate + NADP(+) = (2S)-2-acetolactate + NADPH + H(+) [RHEA:22068]
  (2R,3R)-2,3-dihydroxy-3-methylpentanoate + NADP(+) = (S)-2-ethyl-2-hydroxy-3-oxobutanoate + NADPH + H(+) [RHEA:13493]
Step 3 of 4: dihydroxy-acid dehydratase (EC 4.2.1.9). Genes: ilvD (HUO07_05895, A0A7Y6RB22)
  (2R)-2,3-dihydroxy-3-methylbutanoate = 3-methyl-2-oxobutanoate + H2O [RHEA:24809]
  (2R,3R)-2,3-dihydroxy-3-methylpentanoate = (S)-3-methyl-2-oxopentanoate + H2O [RHEA:27694]
Step 3 of 4: dihydroxy-acid dehydratase (EC 4.2.1.9). Genes: ilvD (HUO07_00965, A0A7Y6V7C6)
  (2R,3R)-2,3-dihydroxy-3-methylpentanoate = (S)-3-methyl-2-oxopentanoate + H2O [RHEA:27694]
  (2R)-2,3-dihydroxy-3-methylbutanoate = 3-methyl-2-oxobutanoate + H2O [RHEA:24809]
Step 4 of 4: branched-chain-amino-acid transaminase (EC 2.6.1.42). Genes: ilvE (HUO07_05090, A0A7Y6RAV5)
  L-leucine + 2-oxoglutarate = 4-methyl-2-oxopentanoate + L-glutamate [RHEA:18321]
  L-isoleucine + 2-oxoglutarate = (S)-3-methyl-2-oxopentanoate + L-glutamate [RHEA:24801]
  L-valine + 2-oxoglutarate = 3-methyl-2-oxobutanoate + L-glutamate [RHEA:24813]
Step 4 of 4: branched-chain-amino-acid transaminase (EC 2.6.1.42). Genes: HUO07_04515 (A0A7Y6RAN0)
  L-valine + 2-oxoglutarate = 3-methyl-2-oxobutanoate + L-glutamate [RHEA:24813]
  L-leucine + 2-oxoglutarate = 4-methyl-2-oxopentanoate + L-glutamate [RHEA:18321]
  L-isoleucine + 2-oxoglutarate = (S)-3-methyl-2-oxopentanoate + L-glutamate [RHEA:24801]
